Protein biosynthesis > translation elongation > eEF1 aminoacyl-tRNA binding factor activity > eEF1B eEF1A-GDP-recycling complex > component eEF1B-beta/-delta
Arabidopsis thaliana, MapMan bin assignment (PLAZA 5.0)

Identifier: 17.5.1.2.1
Parent bin: Protein biosynthesis > translation elongation > eEF1 aminoacyl-tRNA binding factor activity > eEF1B eEF1A-GDP-recycling complex

Genes assigned to this bin (4):
AT2G18110, AT5G12110, AT5G19510, eEF-1Bb1
